Organism: Pan troglodytes

Ligands in cell-cell communication lists:
1. ADAM17: listed by ConnectomeDB2025; inferred from the human pair; PMID 22575642
2. IL1A: listed by ConnectomeDB2025; inferred from the human pair; PMID 7878046
3. IL1B: listed by ConnectomeDB2025; inferred from the human pair; PMID 7878046
4. IL1RN: listed by ConnectomeDB2025; inferred from the human pair; PMID 1834644

Receptor: IL1R2